# Noonan syndrome 6

Organism: Mus musculus
Source: Rat Genome Database disease ontology annotations
Evidence codes: ISO sequence orthology

A Noonan syndrome that has material basis in heterozygous mutation in the NRAS gene on chromosome 1p13.

Genes annotated directly (1):
- Nras (Nras proto-oncogene, GTPase): ISO from CTD; ISO from OMIM; ISO from ClinVar PMID:12727991

Identifier: DOID:0060584
Synonyms: NS6
Parent terms: is a autosomal dominant disease; is a Noonan syndrome
